Organism: Aquilegia oxysepala
Source: MapMan bin assignment (PLAZA 5.0)

Genes assigned to this bin (1):
- Aqoxy2G03389

MapMan bin: Amino acid metabolism > biosynthesis > glutamate family > histidine > imidazoleglycerol-phosphate dehydratase
Identifier: 4.1.1.2.6
Parent bin: Amino acid metabolism > biosynthesis > glutamate family > histidine
